# secondary metabolism > N misc > alkaloid-like

Organism: Eucalyptus grandis
Source: MapMan bin assignment (MapMan 3, Phytozome 201)

Genes assigned to this bin (2):
- nicotine
- calystegine a3

Identifier: 16.4.1.1001
Parent bin: secondary metabolism > N misc > alkaloid-like
